Organism: Rattus norvegicus (translated from human by orthology)
Evidence: text mining, prediction, high-throughput screens or automatic expansion of pathway diagrams; not curated as such by hand

Text-mined or predicted regulation:
E2f4 regulates transcription of [this gene product] [ARACNe-GTEx, HTRIdb, PAZAR, DoRothEA confidence D; PMID 17531812]
Transcription factors without a cited paper, each regulates transcription of [this gene product]: A0A8I5ZMQ8 [ARACNe-GTEx, ENCODE-proximal, PAZAR, DoRothEA confidence D]; A0A8I5ZPH2, A6HL66, A6KIC0, Tgif2, Zzz3 [ReMap, DoRothEA confidence D]; A6HJD2, A6JMJ5, Cebpb [ENCODE-proximal]; Egr1, Esr1, Ets1, Fos, Foxp1, Hnf4a, Prdm14, Runx1, Tal1, Tfap2c [PAZAR, DoRothEA confidence D]

Target: Nol11
Identifier: A0A0G2K1A9